Organism: Trichoderma arundinaceum. Proteins placed by automatic annotation (unreviewed entries).

Other members. Genes: TARUN_238 (A0A395P0Z4)

Pathway: glycerol degradation via glycerol kinase pathway (polyol metabolism) in Trichoderma arundinaceum.
